One subsystem of Hydrogenophaga_aromaticivorans_glc_nh3 (FreilichLab/Supplementary_methanogenesis), a genome-scale metabolic model of Hydrogenophaga aromaticivorans: 5 reactions and 7 genes.
The model file names no subsystems; reactions are grouped by the subsystem or pathway that their identifiers have in BiGG, VMH, KEGG or MetaCyc, so a group may be only a fragment of its pathway.

reaction | equation | compartment | EC | gene rule | PMID
rxn07849 | Formylmethanofuran + H2O ⇌ Formate + Methanofuran | cytosol_0 | 1.2.99.5 | fig_6666666_941697_peg_4209 | -
Reaction Added from: gene association: original name:S-Formylglutathione hydrolase added from:Rhodoferax_SEED_model | H2O + S-Formylglutathione ⇌ Formate + GSH + H+ | cytosol_0 | 3.1.2.12 | - | -
D fructose 1 6 bisphosphate D glyceraldehyde 3 phosphate lyase glycerone phosphate forming | D-fructose-1,6-bisphosphate ⇌ Glyceraldehyde3-phosphate + Glycerone-phosphate | cytosol_0 | 4.1.2.13 | fig_6666666_941697_peg_2090 or fig_6666666_941697_peg_4291 | -
S-(hydroxymethyl)glutathione dehydrogenase | S-(Hydroxymethyl)glutathione + NAD ⇌ H+ + NADH + S-Formylglutathione | cytosol_0 | 1.-.-.-, 1.1.1.284 | fig_6666666_941697_peg_2855 | -
D-Fructose-1,6-bisphosphate 1-phosphohydrolase | D-fructose-1,6-bisphosphate + H2O → D-fructose-6-phosphate + H+ + Phosphate | cytosol_0 | 3.1.3.11 | fig_6666666_941697_peg_4690 or fig_6666666_941697_peg_2084 or fig_6666666_941697_peg_213 | -

Subsystem: Methane metabolism